A KEGG organism pathway
Organism: Fimbriimonas sp. LA-C6 (Prokaryotes > Bacteria > Armatimonadota > Fimbriimonadales)
Projected from a reference pathway through KEGG orthologs, so not all of it need apply to this organism.
Only part of this genome's gene assignments is listed here.

[Reactions]
D-Ribose 5-phosphate + D-Glyceraldehyde 3-phosphate + L-Glutamine => Pyridoxal phosphate. D-Ribose 5-phosphate + D-Glyceraldehyde 3-phosphate + L-Glutamine <=> Pyridoxal phosphate + L-Glutamate + 3 H2O + Orthophosphate (R10089, EC 4.3.3.6). Catalysed by pyridoxal 5'-phosphate synthase pdxS subunit: pdxS (DWLAC6_19410).

This pathway is Vitamin B6 metabolism - Fimbriimonas sp. LA-C6.
KEGG pathway fim00750
Class: Metabolism > Metabolism of cofactors and vitamins
